Organism: Lutibacter flavus. Proteins placed by automatic annotation (unreviewed entries).

Sub-pathway: UMP from uridine
Step 1 of 1: uridine/cytidine kinase (EC 2.7.1.48). Genes: SAMN04488111_3011 (A0A238Z203)
  uridine + ATP = UMP + ADP + H(+) [RHEA:16825]
  cytidine + ATP = CMP + ADP + H(+) [RHEA:24674]

Pathway: UMP biosynthesis via salvage pathway (pyrimidine metabolism) in Lutibacter flavus.
